1,6-anhydro-N-acetylmuramate degradation in Vreelandella rituensis

Class: Amino-sugar metabolism. Proteins placed by automatic annotation (unreviewed entries).

Member: anhydro-N-acetylmuramic acid kinase (EC 2.7.1.170). Genes: anmK (DU506_09915, A0A368U4R3)
  1,6-anhydro-N-acetyl-beta-muramate + ATP + H2O = N-acetyl-D-muramate 6-phosphate + ADP + H(+) [RHEA:24952]
